Pathway: Ascorbate and aldarate metabolism - Mycolicibacterium anyangense
KEGG pathway many00053
Organism: Mycolicibacterium anyangense (Prokaryotes > Bacteria > Actinomycetota > Mycolicibacterium)
Derived from the reference map by orthology, which does not show that the pathway is active here.
Class: Metabolism > Carbohydrate metabolism

Reactions:
UDP-glucose => UDP-glucuronate. UDP-glucose + H2O + 2 NAD+ <=> UDP-glucuronate + 2 NADH + 2 H+ (R00286, EC 1.1.1.22). Catalysed by UDPglucose 6-dehydrogenase: MANY_44940.
D-Glucuronolactone <=> D-Glucarate. D-Glucuronolactone + NAD+ + 2 H2O <=> D-Glucarate + NADH + H+ (R02957, EC 1.2.1.3). Catalysed by aldehyde dehydrogenase (NAD+): MANY_01660, MANY_02130, MANY_04840, MANY_08400, MANY_14940, MANY_15860, MANY_24610, MANY_24850, MANY_32000, MANY_41320, MANY_42480, MANY_43730.
2,5-Dioxopentanoate <=> 2-Oxoglutarate. 2,5-Dioxopentanoate + NADP+ + H2O <=> 2-Oxoglutarate + NADPH + H+ (R00264, EC 1.2.1.3). Catalysed by aldehyde dehydrogenase (NAD+): MANY_01660, MANY_02130, MANY_04840, MANY_08400, MANY_14940, MANY_15860, MANY_24610, MANY_24850, MANY_32000, MANY_41320, MANY_42480, MANY_43730.
